Type IV secretion system in Candidatus Nitrososphaera gargensis Ga9.2

Genome GCF_000303155.1 (Nitrososphaerota); 3 of 18 orthologous groups present.

- VirB4, Type IV secretion system ATPase VirB4 (COG3451): NGAR_RS09300 (WP_148681247.1, 629 aa), NGAR_RS18690 (WP_266190406.1, 141 aa)
- VirB11, Type IV secretion system ATPase VirB11/Archaellum biosynthesis ATPase ArlI/FlaI (COG0630): NGAR_RS04605 (WP_015018497.1, 564 aa), NGAR_RS09345 (WP_015019461.1, 516 aa), NGAR_RS13765 (WP_015020387.1, 555 aa)
- VirD4, Type IV secretion/DNA transfer system ATPase VirD4/TraG/TraD (COG3505): NGAR_RS09190 (WP_015019430.1, 899 aa)
Not found in this genome: VirB1 (COG6031), VirB2 (COG3838), VirB3 (COG3702), VirB5 (COG6032), VirB6 (COG3704), VirB7 (COG6033), VirB8 (COG3736), VirB9 (COG3504), VirB10 (COG2948), VirD2 (COG3843), VirJ (COG3946), TraF (COG4959), TrbD (COG5268), TrbF (COG3701), TrbL (COG3846)
